Organism: Bos taurus

Inferred computationally, by protein orthology, from the curated human pathway; names of forms and residue numbers follow that pathway's proteins.

Steps, following the curated links (steps without a link are placed after those that make their inputs):

Reaction 1: cAMP activates EPAC1
Reaction: cAMP [cytosol] + RAPGEF3 [plasma membrane] => RAPGEF3:cAMP complex [plasma membrane]
Enzyme or catalyst: RAPGEF3 [plasma membrane], cAMP binding
Where:
  cAMP = 3',5'-cyclic AMP(1-)
  RAPGEF3:cAMP complex = complex of cAMP, RAPGEF3
PMID: 12496249, 16973695, 17306374, 18202100, 11071853, 16613879, 15569269, 12401793
Next: step 3

Reaction 2: cAMP activates EPAC2
Reaction: RAPGEF4 [plasma membrane] + 2 cAMP [cytosol] => RAPGEF4:cAMP Complex [plasma membrane]
Enzyme or catalyst: RAPGEF4 [plasma membrane], cAMP binding
Where:
  RAPGEF4:cAMP Complex = complex of RAPGEF4, 2 cAMP
PMID: 12496249, 16973695, 17306374, 18202100, 11071853, 16613879, 15569269, 12401793
Next: step 3

Reaction 3: RAP1A exchanges GDP for GTP
Reaction: GTP [cytosol] + RAP1A:GDP [plasma membrane] => RAP1A:GTP [plasma membrane] + GDP [cytosol]
Enzyme or catalyst: Epac1,2:cAMP complex [plasma membrane], guanyl-nucleotide exchange factor activity
Where:
  RAP1A:GDP = complex of RAP1A, GDP
  RAP1A:GTP = complex of GTP, RAP1A
  Epac1,2:cAMP complex = any of RAPGEF3:cAMP complex, RAPGEF4:cAMP Complex
PMID: 16973695, 17306374, 15569269, 15995848

Reaction 4: ER calcium channels open in response to activated PKA
Reaction: Ca-channel (closed) => Ca-channel (open)
Location: endoplasmic reticulum membrane
Enzyme or catalyst: PRKACA [cytosol], potassium channel inhibitor activity
Where:
  Ca-channel (closed) = any of ITPR1 tetramer, IP3-gated Ca-channel type 2, IP3-gated Ca-channel type 3
  ITPR1 tetramer = complex of 4 ITPR1
  IP3-gated Ca-channel type 2 = complex of 4 ITPR2
  IP3-gated Ca-channel type 3 = complex of 4 ITPR3
  Ca-channel (open) = any of IP3-gated Ca-channel type 1 (open), IP3-gated Ca-channel type 2 (open), IP3-gated Ca-channel type 3 (open)
  IP3-gated Ca-channel type 1 (open) = complex of 4 IP3, 4 ITPR1
  IP3 = 1D-myo-inositol 1,4,5-trisphosphate(6-)
  IP3-gated Ca-channel type 2 (open) = complex of 4 IP3, 4 ITPR2
  IP3-gated Ca-channel type 3 (open) = complex of 4 ITPR3, 4 IP3
PMID: 17306374, 8830891, 15569269, 12410638, 12475787, 10318832, 9488697

Reaction 5: GLP1R binds GLP1
Reaction: ArgN-GCG(98-127) [extracellular region] + GLP1R:Heterotrimeric G(s):GDP [plasma membrane] => GLP1:GLP1R:Heterotrimeric G(s):GDP [plasma membrane]
Enzyme or catalyst: ArgN-GCG(98-127) [extracellular region], receptor ligand activity
Where:
  ArgN-GCG(98-127): with L-arginine amide at 127
  GLP1R:Heterotrimeric G(s):GDP = complex of G alpha (s):GDP, G-beta:G-gamma (candidates), GLP1R
  G alpha (s):GDP = complex of GDP, Ghost homologue of GNAS
  G-beta:G-gamma (candidates) = complex of G-protein beta subunit, G-protein gamma subunit
  G-protein beta subunit = any of GNB3, GNB4, GNB1, GNB2, GNB5
  G-protein gamma subunit = any of GNGT1, GNG13, GNG2, GNG3, GNG4, GNG5, GNG7, GNG8, GNGT2, GNG10, GNG11, GNG12
  GLP1:GLP1R:Heterotrimeric G(s):GDP = complex of G alpha (s):GDP, G-beta:G-gamma (candidates), GLP-1:GLP-1R
  GLP-1:GLP-1R = complex of GLP1R, ArgN-GCG(98-127)
PMID: 17306374, 7589461, 19861722, 15569269, 12034449, 17444618, 8404634, 8138058, 8405712, 18287102
Follows, from another pathway: Glucagon-like Peptide 1 is secreted from intestinal L cells

Reaction 6: Potassium voltage-gated channels close in reponse to PKA
Reaction: Potassium voltage-gated channels (beta cell, open) => Potassium voltage-gated channels (beta cell, open)
Location: plasma membrane
Enzyme or catalyst: PRKACA [cytosol], potassium channel inhibitor activity
Where:
  Potassium voltage-gated channels (beta cell, open) = any of KCNB1, KCNG2
PMID: 17306374, 15569269, 14988243, 15955806, 12475787
Leads on, in another pathway, to: Calcium Influx through Voltage-gated Calcium Channels

Reaction 7: GLP1R binds GLP1R agonists
Reaction: GLP1R:Heterotrimeric G(s):GDP [plasma membrane] + GLP1R agonists [extracellular region] => GLP1R:GLP1R agonists [plasma membrane]
Where:
  GLP1R agonists = any of AVE-0010 (7387), AC 2993 (1135), NN2211 (1133), NN9535 (9724), dulaglutide (7638), albiglutide (7386)
  GLP1R:GLP1R agonists = complex of GLP1R:Heterotrimeric G(s):GDP, GLP1R agonists
PMID: 28942790, 26308095, 18412318, 16386282, 15155141, 12451146, 26371721

Genes (34): 1133, 1135, 7386, 7387, 7638, 9724, GCG, GLP1R, GNB1, GNB2, GNB3, GNB4, GNB5, GNG10, GNG11, GNG12, GNG13, GNG2, GNG3, GNG4, GNG5, GNG7, GNG8, GNGT1, GNGT2, ITPR1, ITPR2, ITPR3, KCNB1, KCNG2, PRKACA, RAP1A, RAPGEF3, RAPGEF4

Name of the pathway: Glucagon-like Peptide-1 (GLP1) regulates insulin secretion
Reactome R-BTA-381676; GO: positive regulation of insulin secretion (GO:0032024)

Parent pathway: Regulation of insulin secretion

PMID: 17900700, 17306374, 8830891, 11078440, 15569269, 9914469, 11815463, 12475787